MapMan bin: Cell cycle organisation > cytokinesis > endoplasmic reticulum (ER) reorganisation > ER tubulae formation factor (RHD3/RL)
Species: Dioscorea dumetorum
Database: MapMan bin assignment (PLAZA 5.0)
Identifier: 13.4.5.2
Parent bin: Cell cycle organisation > cytokinesis > endoplasmic reticulum (ER) reorganisation

Genes assigned to this bin (5):
DDU613G0166, DDU308G0049, DDU521G0344, DDU507G0012, DDU879G0322
